Organism: Granulicella tundricola MP5ACTX9. Proteins placed by automatic annotation (unreviewed entries).

Member: beta-ketoacyl-[acyl-carrier-protein] synthase III (EC 2.3.1.180). Genes: fabH (AciX9_2774, E8WXV3)
  malonyl-[ACP] + acetyl-CoA + H(+) = 3-oxobutanoyl-[ACP] + CO2 + CoA [RHEA:12080]
Member: 3-oxoacyl-[acyl-carrier-protein] reductase (EC 1.1.1.100). Genes: AciX9_2850 (E8WYG7)
  a (3R)-hydroxyacyl-[ACP] + NADP(+) = a 3-oxoacyl-[ACP] + NADPH + H(+) [RHEA:17397]
Member: beta-ketoacyl-[acyl-carrier-protein] synthase I (EC 2.3.1.41); beta-ketoacyl-[acyl-carrier-protein] synthase II (EC 2.3.1.179). Genes: AciX9_1781 (E8WZE1), AciX9_3540 (E8X4Q6)
  a fatty acyl-[ACP] + malonyl-[ACP] + H(+) = a 3-oxoacyl-[ACP] + holo-[ACP] + CO2 [RHEA:22836]
  (9Z)-hexadecenoyl-[ACP] + malonyl-[ACP] + H(+) = 3-oxo-(11Z)-octadecenoyl-[ACP] + holo-[ACP] + CO2 [RHEA:55040]
Other members. Genes: acpP (AciX9_0701, E8WZW0), AciX9_1889 (E8X039), acpP (AciX9_3539, E8X4Q5)

Pathway: fatty acid biosynthesis (lipid metabolism) in Granulicella tundricola MP5ACTX9.
